# Glutathione metabolism - Lagopus muta (rock ptarmigan)
KEGG pathway lmut00480
Organism: Lagopus muta (rock ptarmigan) (Eukaryotes > Animals > Birds > Galliformes)
The steps and any description are KEGG's general ones. This genome's genes are matched to them by orthology.
Class: Metabolism > Metabolism of other amino acids

[Glutathione biosynthesis, glutamate => glutathione (module M00118, complete in this genome)]
1. L-Glutamate => gamma-L-Glutamyl-L-cysteine. ATP + L-Glutamate + L-Cysteine <=> ADP + Orthophosphate + gamma-L-Glutamyl-L-cysteine (R00894, EC 6.3.2.2). Catalysed by glutamate---cysteine ligase catalytic subunit: GCLC (125689581); glutamate---cysteine ligase regulatory subunit: GCLM (125694157).
2. gamma-L-Glutamyl-L-cysteine => Glutathione. ATP + gamma-L-Glutamyl-L-cysteine + Glycine <=> ADP + Orthophosphate + Glutathione (R00497, EC 6.3.2.3). Catalysed by glutathione synthase: GSS (125701350).

[Further reactions]
* gamma-L-Glutamyl-L-cysteine => L-Cysteine + 5-Oxoproline. gamma-L-Glutamyl-L-cysteine <=> 5-Oxoproline + L-Cysteine (R02743, EC 4.3.2.9). Catalysed by gamma-glutamylcyclotransferase: GGCT (125696486).
* NADPH + Glutathione disulfide => NADP+ + Glutathione. 2 Glutathione + NADP+ <=> Glutathione disulfide + NADPH + H+ (R00115, EC 1.8.1.7). Catalysed by glutathione reductase (NADPH): GSR (125692381).
* Glutathione => Glutathione disulfide. Hydrogen peroxide + 2 Glutathione <=> Glutathione disulfide + 2 H2O (R00274, EC 1.11.1.9). Catalysed by glutathione peroxidase: GPX8 (125687049), GPX7 (125694149), GPX2 (125695332), GPX1 (125698999), GPX3 (125700182).
* Glutathione => Cys-Gly + L-Glutamate. Glutathione + H2O <=> Cys-Gly + L-Glutamate (R00494, EC 3.4.19.13). Catalysed by gamma-glutamyltranspeptidase / glutathione hydrolase: GGT7 (125701315); gamma-glutamyltranspeptidase / glutathione hydrolase / leukotriene-C4 hydrolase: GGT5 (125701652), GGT1 (125701653).
* Cys-Gly => Glycine + L-Cysteine. Cys-Gly + H2O <=> L-Cysteine + Glycine (R00899, EC 3.4.11.1, 3.4.11.2). Catalysed by aminopeptidase N: ANPEP (125698291); cytosol aminopeptidase: LAP3 (125691647).
* Glutathione + L-Amino acid => (5-L-Glutamyl)-L-amino acid + Cys-Gly. Glutathione + L-Amino acid <=> Cys-Gly + (5-L-Glutamyl)-L-amino acid (R01262, EC 2.3.2.2). Catalysed by gamma-glutamyltranspeptidase / glutathione hydrolase: GGT7; gamma-glutamyltranspeptidase / glutathione hydrolase / leukotriene-C4 hydrolase: GGT5, GGT1.
* (5-L-Glutamyl)-L-amino acid <=> 5-Oxoproline + L-Amino acid (R03749, EC 4.3.2.9). Catalysed by gamma-glutamylcyclotransferase: GGCT.
* Glutathione => Glutathione disulfide. Insulin + 2 Glutathione <=> Reduced insulin + Glutathione disulfide (R02824, EC 1.8.4.2). Catalysed by protein-disulfide reductase (glutathione): TXNDC12 (125693130).
* Glutathione => Glutathione disulfide. Lipid hydroperoxide + 2 Glutathione <=> Lipid + Glutathione disulfide + 2 H2O (R03167, EC 1.11.1.12). Catalysed by phospholipid-hydroperoxide glutathione peroxidase: GPX4 (125684976).
* RX + Glutathione => R-S-Glutathione. RX + Glutathione <=> Halide + R-S-Glutathione (R03522, EC 2.5.1.18). Catalysed by glutathione S-transferase: 125684259, MGST1 (125685702), 125689592, 125689595, 125689596, 125689597, 125689598, 125689599, 125689601, MGST2 (125692604), MGST3 (125693343), GSTO1 (125694001), 125701623, 125701624; prostaglandin-H2 D-isomerase / glutathione transferase: HPGDS (125691684); glutathione S-transferase kappa 1: GSTK1 (125703806); glutathione transferase: LANCL1 (125697111).
* R-S-Glutathione => R-S-Cysteinylglycine + L-Glutamate. R-S-Glutathione + H2O <=> R-S-Cysteinylglycine + L-Glutamate (R03916, EC 2.3.2.2). Catalysed by gamma-glutamyltranspeptidase / glutathione hydrolase: GGT7; gamma-glutamyltranspeptidase / glutathione hydrolase / leukotriene-C4 hydrolase: GGT5, GGT1.
* R-S-Cysteinylglycine => S-Substituted L-cysteine + Glycine. R-S-Cysteinylglycine + H2O <=> S-Substituted L-cysteine + Glycine (R04951, EC 3.4.11.1, 3.4.11.2). Catalysed by aminopeptidase N: ANPEP; cytosol aminopeptidase: LAP3.
* S-Substituted L-cysteine + Acetyl-CoA => S-Substituted N-acetyl-L-cysteine. Acetyl-CoA + S-Substituted L-cysteine <=> CoA + S-Substituted N-acetyl-L-cysteine (R04950, EC 2.3.1.80). Catalysed by N-acetyltransferase 8: 125691849, 125691850.
* Glutathione => Glutathione disulfide. Protein dithiol + Glutathione disulfide <=> Protein disulfide + 2 Glutathione (R03915, EC 1.8.4.2). Catalysed by protein-disulfide reductase (glutathione): TXNDC12.
* Glutathione <=> Cys-Gly + 5-Oxoproline (R11861, EC 4.3.2.7). Catalysed by glutathione-specific gamma-glutamylcyclotransferase: CHAC2 (125690088), CHAC1 (125694619).
* Glutathione => Glutathione disulfide. 2 Glutathione + ROOH <=> Glutathione disulfide + H2O + ROH (R12578, EC 1.11.1.27). Catalysed by peroxiredoxin 6: PRDX6 (125693089).
* Spermidine => Spermine. S-Adenosylmethioninamine + Spermidine <=> 5'-Methylthioadenosine + Spermine (R02869, EC 2.5.1.22). Catalysed by spermine synthase: SMS (125697749).
* Tryparedoxin => Tryparedoxin disulfide. 2'-Deoxyribonucleoside diphosphate + Tryparedoxin disulfide + H2O <=> Ribonucleoside diphosphate + Tryparedoxin (R08363, EC 1.17.4.1). Catalysed by ribonucleoside-diphosphate reductase subunit M1: RRM1 (125695599); ribonucleoside-diphosphate reductase subunit M2: RRM2 (125689880), RRM2B (125690882).
* Trypanothione => Trypanothione disulfide. 2'-Deoxyribonucleoside diphosphate + Trypanothione disulfide + H2O <=> Ribonucleoside diphosphate + Trypanothione (R08364, EC 1.17.4.1). Catalysed by ribonucleoside-diphosphate reductase subunit M1: RRM1; ribonucleoside-diphosphate reductase subunit M2: RRM2, RRM2B.
* NADP+ => NADPH. Isocitrate + NADP+ <=> 2-Oxoglutarate + CO2 + NADPH + H+ (R00267, EC 1.1.1.42). Catalysed by isocitrate dehydrogenase: IDH1 (125696763), IDH2 (125698160).
* NADP+ => NADPH. 6-Phospho-D-gluconate + NADP+ <=> D-Ribulose 5-phosphate + CO2 + NADPH + H+ (R01528, EC 1.1.1.44). Catalysed by 6-phosphogluconate dehydrogenase: PGD (125703458).
* L-Ornithine => Putrescine. L-Ornithine <=> Putrescine + CO2 (R00670, EC 4.1.1.17). Catalysed by ornithine decarboxylase: ODC1 (125689878).
* Putrescine => Spermidine. S-Adenosylmethioninamine + Putrescine <=> 5'-Methylthioadenosine + Spermidine (R01920, EC 2.5.1.16). Catalysed by spermidine synthase: SRM (125703331).
* Cadaverine => Aminopropylcadaverine. S-Adenosylmethioninamine + Cadaverine <=> 5'-Methylthioadenosine + Aminopropylcadaverine (R08359, EC 2.5.1.16). Catalysed by spermidine synthase: SRM.

[Modules complete in this genome]
* Glutathione biosynthesis, glutamate => glutathione (M00118)
